Organism: Gossypium hirsutum
Source: MapMan bin assignment (PLAZA 5.0)

Genes assigned to this bin (4):
Gohir.A12G053500, Gohir.D12G052200, Gohir.A11G163700, Gohir.D11G170000

MapMan bin: Redox homeostasis > ascorbate-based redox regulation > ascorbate metabolism > L-galactose biosynthesis pathway > phosphomannose isomerase (PMI)
Identifier: 10.5.6.1.1
Parent bin: Redox homeostasis > ascorbate-based redox regulation > ascorbate metabolism > L-galactose biosynthesis pathway
